Isoprenoid biosynthesis in Variovorax paradoxus B4

Genome GCF_000463015.1 (Betaproteobacteria); 12 of 18 orthologous groups present.

- GlpA, Glycerol-3-phosphate dehydrogenase (COG0578; EC 1.1.5.3): VAPA_RS02255 (WP_021005146.1, 587 aa), VAPA_RS17220 (WP_021008043.1, 557 aa)
- GpsA, Glycerol-3-phosphate dehydrogenase (COG0240; EC 1.1.1.94): VAPA_RS21015 (WP_021008779.1, 344 aa)
- GldA, Glycerol dehydrogenase (COG0371; EC 1.1.1.6): VAPA_RS20515 (WP_021008681.1, 450 aa)
- HMG1, Hydroxymethylglutaryl-CoA reductase (COG1257; EC 1.1.1.34): VAPA_RS00350 (WP_021004776.1, 428 aa)
- LldD, Isopentenyl-diphosphate delta-isomerase (COG1304; EC 5.3.3.2): VAPA_RS06945 (WP_021006057.1, 385 aa), VAPA_RS11075 (WP_021006864.1, 96 aa), VAPA_RS33055 (WP_021004612.1, 391 aa)
- Dxr, 1-deoxy-D-xylulose 5-phosphate reductoisomerase (COG0743; EC 1.1.1.267): VAPA_RS14505 (WP_021007528.1, 395 aa)
- IspA, Geranylgeranyl pyrophosphate synthase (COG0142; EC 2.5.1.10): VAPA_RS08225 (WP_021006303.1, 305 aa), VAPA_RS21625 (WP_021008896.1, 330 aa)
- IspD, 2-C-methyl-D-erythritol 4-phosphate cytidylyltransferase (COG1211; EC 2.7.7.60): VAPA_RS14645 (WP_041946462.1, 237 aa), VAPA_RS27245 (WP_021003430.1, 238 aa)
- IspE, 4-diphosphocytidyl-2-C-methyl-D-erythritol 2-phosphate synthase (COG1947; EC 2.7.1.148): VAPA_RS22255 (WP_021009025.1, 296 aa)
- IspF, 2-C-methyl-D-erythritol 2,4-cyclodiphosphate synthase (COG0245; EC 4.6.1.12): VAPA_RS14640 (WP_021007552.1, 164 aa)
- IspG, 4-hydroxy-3-methylbut-2-enyl diphosphate synthase IspG/GcpE (COG0821; EC 1.17.7.1;EC 1.17.7.3): VAPA_RS11655 (WP_021006976.1, 426 aa)
- IspH, 4-Hydroxy-3-methylbut-2-enyl diphosphate reductase IspH (COG0761; EC 1.17.7.4): VAPA_RS20640 (WP_021008705.1, 322 aa)
Not found in this genome: DAK1 (COG2376), PksG (COG3425), ERG12 (COG1577), ERG8 (COG3890), MVD1 (COG3407), Idi (COG1443)
